Leukotriene B4 biosynthesis in Periophthalmus magnuspinnatus

Class: Lipid metabolism. Proteins placed by automatic annotation (unreviewed entries).

Member: leukotriene-A4 hydrolase (EC 3.3.2.6). Genes: ENSPMGG00000011705.1 (A0A3B4ATY4)
  leukotriene A4 + H2O = leukotriene B4 [RHEA:22324]
